Organism: Psychrobacillus lasiicapitis. Proteins placed by automatic annotation (unreviewed entries).

Member: 3-hydroxyacyl-CoA dehydrogenase (EC 1.1.1.35). Genes: FG382_17130 (A0A544T009)
  a (3S)-3-hydroxyacyl-CoA + NAD(+) = a 3-oxoacyl-CoA + NADH + H(+) [RHEA:22432]

Pathway: fatty acid beta-oxidation (lipid metabolism) in Psychrobacillus lasiicapitis.
